EMBL GEMs Actinomadura macra NBRC 14102: Tyrosine, Tryptophan, and Phenylalanine Metabolism
Organism: Actinomadura macra NBRC 14102
20 reactions and 26 genes.
The model file names no subsystems; reactions are grouped by the subsystem or pathway that their identifiers have in BiGG, VMH, KEGG or MetaCyc, so a group may be only a fragment of its pathway.

1. 3-deoxy-D-arabino-heptulosonate 7-phosphate synthetase (DDPA), EC 2.5.1.54
   D-Erythrose 4-phosphate + H2O + Phosphoenolpyruvate => 2-Dehydro-3-deoxy-D-arabino-heptonate 7-phosphate + Phosphate  (cytosol)
   Genes: WP_067463139.1 or WP_067467952.1 or WP_067469815.1

2. 3-dehydroquinate synthase (DHQS), EC 4.2.3.4
   2-Dehydro-3-deoxy-D-arabino-heptonate 7-phosphate => 3-Dehydroquinate + Phosphate  (cytosol)
   Genes: WP_067462925.1

3. 3-dehydroquinate dehydratase, irreversible (DHQTi), EC 4.2.1.10
   3-Dehydroquinate => 3-Dehydroshikimate + H2O  (cytosol)
   Genes: WP_067462922.1

4. Shikimate dehydrogenase (SHK3Dr), EC 1.1.1.282
   3-Dehydroshikimate + H+ + NADPH <=> NADP+ + Shikimate  (cytosol)
   Genes: WP_067460908.1 or WP_067468917.1

5. Shikimate kinase (SHKK), EC 2.7.1.71
   ATP + Shikimate => ADP + H+ + Shikimate 5-phosphate  (cytosol)
   Genes: WP_067463515.1

6. 3-phosphoshikimate 1-carboxyvinyltransferase (PSCVT), EC 2.5.1.19
   Phosphoenolpyruvate + Shikimate 5-phosphate <=> 5-O-(1-Carboxyvinyl)-3-phosphoshikimate + Phosphate  (cytosol)
   Genes: WP_067455243.1 or WP_067461040.1 or WP_067462592.1

7. Chorismate synthase (CHORS), EC 4.2.3.5
   5-O-(1-Carboxyvinyl)-3-phosphoshikimate => Chorismate + Phosphate  (cytosol)
   Genes: WP_067462928.1

8. Anthranilate synthase (ANS), EC 4.1.3.27
   Chorismate + L-Glutamine => Anthranilate + L-Glutamate + H+ + Pyruvate  (cytosol)
   Genes: WP_067467377.1

9. Anthranilate phosphoribosyltransferase (ANPRT), EC 2.4.2.18
   Anthranilate + 5-Phospho-alpha-D-ribose 1-diphosphate => Diphosphate + N-(5-Phospho-D-ribosyl)anthranilate  (cytosol)
   Genes: WP_067463205.1

10. Phosphoribosylanthranilate isomerase (irreversible) (PRAIi), EC 5.3.1.24
   N-(5-Phospho-D-ribosyl)anthranilate => 1-(2-Carboxyphenylamino)-1-deoxy-D-ribulose 5-phosphate  (cytosol)
   Genes: WP_067462799.1

11. Indole-3-glycerol-phosphate synthase (IGPS), EC 4.1.1.48
   1-(2-Carboxyphenylamino)-1-deoxy-D-ribulose 5-phosphate + H+ => C'-(3-Indolyl)-glycerol 3-phosphate + CO2 + H2O  (cytosol)
   Genes: WP_084265621.1

12. Tryptophan synthase (indoleglycerol phosphate) (TRPS1), EC 4.2.1.20
   C'-(3-Indolyl)-glycerol 3-phosphate + L-Serine => Glyceraldehyde 3-phosphate + H2O + L-Tryptophan  (cytosol)
   Genes: WP_067462748.1 and WP_067462751.1

13. Tryptophan synthase (indoleglycerol phosphate) (TRPS3), EC 4.2.1.20
   C'-(3-Indolyl)-glycerol 3-phosphate => Glyceraldehyde 3-phosphate + Indole  (cytosol)
   Genes: WP_067462748.1 and WP_067462751.1

14. Tryptophan synthase (indole) (TRPS2), EC 4.2.1.20
   Indole + L-Serine => H2O + L-Tryptophan  (cytosol)
   Genes: WP_067462748.1 and WP_067462751.1

15. Phenylalanine transaminase (PHETA1), EC 2.6.1.9
   2-Oxoglutarate + L-Phenylalanine <=> L-Glutamate + Phenylpyruvate  (cytosol)
   Genes: WP_067449957.1 or WP_067461009.1 or WP_067463794.1 or WP_067466588.1 or WP_067469027.1 or WP_084264443.1

16. Tyrosine transaminase (TYRTA), EC 2.6.1.1, 2.6.1.5, 2.6.1.57
   2-Oxoglutarate + L-Tyrosine <=> 3-(4-Hydroxyphenyl)pyruvate + L-Glutamate  (cytosol)
   Genes: WP_067449957.1 or WP_067461009.1 or WP_067463794.1 or WP_067466588.1 or WP_067469027.1

17. Indolepyruvate ferredoxin oxidoreductase (hydroxyphenylpyvurate) (IOR3b)
   3-(4-Hydroxyphenyl)pyruvate + CoA + Ferredoxin (oxidized form 4:2) <=> CO2 + H+ + 4 Hydroxyphenylacetyl CoA C29H42N7O18P3S + Ferredoxin (reduced form 4:2)  (cytosol)

18. Chorismate mutase (CHORM), EC 5.4.99.5
   Chorismate => Prephenate  (cytosol)
   Genes: WP_067462595.1

19. Prephenate dehydrogenase (PPND), EC 1.3.1.12
   NAD+ + Prephenate => 3-(4-Hydroxyphenyl)pyruvate + CO2 + NADH  (cytosol)
   Genes: WP_067462592.1

20. Prephenate dehydratase (PPNDH), EC 4.2.1.91
   H+ + Prephenate => CO2 + H2O + Phenylpyruvate  (cytosol)
   Genes: WP_067450912.1

Genes: WP_067463205.1, WP_067467377.1, WP_067462595.1, WP_067462928.1, WP_067463139.1, WP_067467952.1, WP_067469815.1, WP_067462925.1, WP_067462922.1, WP_084265621.1, WP_067449957.1, WP_067461009.1, WP_067463794.1, WP_067466588.1, WP_067469027.1, WP_084264443.1, WP_067462592.1, WP_067450912.1, WP_067462799.1, WP_067455243.1, WP_067461040.1, WP_067460908.1, WP_067468917.1, WP_067463515.1, WP_067462748.1, WP_067462751.1